BnaC02g31510D targets
Brassica napus, PlantRegMap

Method: promoter motif matches that lie in conserved elements or pass the FunTFBS conservation filter

Targets with a functional binding site (FunTFBS) (801):
BnaA01g00080D, BnaA01g00440D, BnaA01g00730D, BnaA01g00990D, BnaA01g01040D, BnaA01g01100D, BnaA01g01880D, BnaA01g03370D, BnaA01g03380D, BnaA01g07430D, BnaA01g07440D, BNAA01G08450D, BnaA01g08620D, BnaA01g08640D, BnaA01g09740D, BnaA01g10880D, BnaA01g12070D, BnaA01g13710D, BnaA01g13720D, BnaA01g18060D, BnaA01g18140D, BnaA01g20490D, BnaA01g23090D, BnaA01g25390D, BnaA01g25400D,
BnaA01g25570D, BnaA01g26180D, BnaA01g27170D, BnaA01g28600D, BnaA01g31290D, BnaA01g32340D, BnaA01g32410D, BnaA01g33640D, BnaA01g34710D, BnaA01g36620D, BnaA01g37020D, BnaA01g37030D, BnaA01g37190D, BnaA02g02310D, BnaA02g02530D, BnaA02g02720D, BnaA02g03350D, BnaA02g04680D, BnaA02g05010D, BnaA02g07710D, BnaA02g07720D, BnaA02g07730D, BnaA02g11700D, BnaA02g11740D, BnaA02g15620D,
BnaA02g15750D, BnaA02g17000D, BnaA02g18240D, BnaA02g18970D, BnaA02g19020D, BnaA02g19700D, BnaA02g19970D, BnaA02g22470D, BnaA02g24990D, BnaA02g27750D, BnaA02g30370D, BnaA02g30380D, BnaA02g31380D, BnaA02g33420D, BnaA02g33910D, BnaA03g02640D, BnaA03g03620D, BnaA03g04180D, BnaA03g05320D, BnaA03g06200D, BnaA03g06490D, BnaA03g07480D, BnaA03g07850D, BnaA03g10770D, BnaA03g10780D,
BnaA03g15910D, BnaA03g16200D, BnaA03g17120D, BnaA03g17270D, BnaA03g17450D, BnaA03g17980D, BnaA03g18150D, BnaA03g18370D, BnaA03g21460D, BnaA03g24730D, BnaA03g25780D, BnaA03g26440D, BnaA03g26870D, BnaA03g27800D, BnaA03g29610D, BnaA03g29930D, BnaA03g30340D, BnaA03g31490D, BnaA03g32090D, BnaA03g32100D, BNAA03G32540D, BnaA03g34140D, BnaA03g34890D, BnaA03g36630D, BnaA03g41520D,
BnaA03g41790D, BnaA03g42630D, BnaA03g42810D, BnaA03g43160D, BnaA03g53770D, BnaA03g54970D, BnaA03g56010D, BnaA03g57480D, BnaA03g57840D, BnaA04g01150D, BnaA04g01170D, BnaA04g01620D, BnaA04g02720D, BnaA04g02730D, BnaA04g03260D, BnaA04g04420D, BnaA04g04570D, BnaA04g06990D, BnaA04g10510D, BnaA04g11140D, BnaA04g17390D, BnaA04g19410D, BnaA04g20200D, BnaA04g20270D, BnaA04g20290D,
BnaA04g20610D, BnaA04g20710D, BnaA04g22110D, BnaA04g22120D, BnaA04g22250D, BnaA04g22740D, BnaA04g23010D, BnaA04g23020D, BnaA04g23590D, BnaA04g24580D, BnaA04g24710D, BnaA04g26750D, BnaA04g28530D, BnaA04g28540D, BnaA04g28650D, BnaA04g29680D, BnaA05g01050D, BnaA05g01090D, BnaA05g01220D, BnaA05g02710D, BnaA05g04400D, BnaA05g04470D, BnaA05g04810D, BnaA05g05170D, BnaA05g06410D,
BnaA05g06620D, BnaA05g06760D, BnaA05g06990D, BnaA05g07220D, BnaA05g09150D, BnaA05g09980D, BnaA05g12390D, BnaA05g12480D, BnaA05g12490D, BnaA05g13410D, BnaA05g19400D, BnaA05g19410D, BnaA05g20220D, BnaA05g20790D, BnaA05g21930D, BnaA05g22900D, BnaA05g23220D, BnaA05g23230D, BnaA05g23350D, BnaA05g23860D, BnaA05g23890D, BnaA05g23910D, BnaA05g25130D, BnaA05g25690D, BnaA05g28400D,
BnaA05g28940D, BnaA05g29680D, BnaA05g31260D, BnaA05g31720D, BnaA05g32550D, BnaA05g32560D, BnaA05g32730D, BnaA05g36580D, BnaA06g00860D, BnaA06g04040D, BnaA06g04150D, BnaA06g04730D, BnaA06g05290D, BnaA06g08160D, BnaA06g09260D, BnaA06g10360D, BnaA06g10810D, BnaA06g11230D, BNAA06G11320D, BnaA06g13700D, BnaA06g14570D, BnaA06g15540D, BnaA06g16910D, BnaA06g17900D, BnaA06g18990D,
BnaA06g21640D, BnaA06g22360D, BnaA06g22900D, BNAA06G23320D, BnaA06g23330D, BnaA06g23890D, BnaA06g24230D, BnaA06g24540D, BnaA06g27280D, BnaA06g30070D, BnaA06g30090D, BnaA06g30530D, BnaA06g37690D, BnaA06g37700D, BnaA07g00690D, BnaA07g00700D, BnaA07g02300D, BnaA07g04640D, BnaA07g05790D, BnaA07g06760D, BnaA07g07110D, BnaA07g07640D, BnaA07g17520D, BnaA07g17770D, BnaA07g18390D,
BnaA07g18510D, BnaA07g18520D, BnaA07g18630D, BnaA07g20630D, BnaA07g21070D, BnaA07g23320D, BnaA07g23740D, BnaA07g26310D, BnaA07g26840D, BnaA07g27870D, BnaA07g27880D, BnaA07g27940D, BnaA07g27980D, BnaA07g28820D, BnaA07g30870D, BnaA07g31570D, BnaA07g32480D, BnaA07g33280D, BnaA07g34170D, BNAA07G36570D, BnaA07g37170D, BnaA07g37350D, BnaA07g37950D, BnaA07g38190D, BnaA08g01010D,
BnaA08g02320D, BnaA08g02540D, BnaA08g02680D, BnaA08g07440D, BnaA08g07700D, BnaA08g08360D, BnaA08g09310D, BnaA08g15400D, BnaA08g15580D, BnaA08g15690D, BnaA08g16920D, BnaA08g17720D, BnaA08g18250D, BnaA08g18800D, BnaA08g18940D, BnaA08g19050D, BnaA08g24210D, BnaA08g24220D, BnaA08g24660D, BnaA08g24780D, BnaA08g25660D, BnaA08g28950D, BnaA09g00170D, BnaA09g01380D, BnaA09g02630D,
BnaA09g03100D, BnaA09g04350D, BnaA09g06540D, BnaA09g06740D, BnaA09g10750D, BnaA09g11180D, BnaA09g11430D, BnaA09g12840D, BnaA09g14450D, BnaA09g15290D, BnaA09g16190D, BnaA09g16230D, BnaA09g19570D, BnaA09g19660D, BnaA09g19670D, BnaA09g19860D, BnaA09g19870D, BnaA09g20060D, BnaA09g21590D, BnaA09g21890D, BnaA09g25500D, BNAA09G27640D, BnaA09g27740D, BnaA09g29230D, BnaA09g32680D,
BnaA09g32690D, BnaA09g32900D, BnaA09g33750D, BnaA09g33910D, BnaA09g35550D, BnaA09g35560D, BnaA09g36810D, BnaA09g37990D, BnaA09g38700D, BnaA09g39000D, BnaA09g40430D, BnaA09g41660D, BnaA09g41990D, BnaA09g42760D, BnaA09g42890D, BnaA09g43240D, BnaA09g47270D, BnaA09g48750D, BnaA09g49410D, BnaA09g54020D, BnaA09g55030D, BnaA09g56650D, BnaA10g00450D, BnaA10g01350D, BnaA10g02050D,
BnaA10g04310D, BnaA10g04360D, BnaA10g06040D, BnaA10g06860D, BnaA10g07410D, BnaA10g07540D, BnaA10g07550D, BnaA10g10030D, BnaA10g10870D, BNAA10G11660D, BnaA10g11670D, BnaA10g11760D, BnaA10g12790D, BnaA10g13060D, BnaA10g13870D, BnaA10g14330D, BnaA10g14340D, BnaA10g16020D, BnaA10g17710D, BnaA10g17720D, BnaA10g18610D, BnaA10g18720D, BnaA10g18730D, BNAA10G18860D, BnaA10g20190D,
BnaA10g22250D, BnaA10g23250D, BnaA10g23700D, BnaA10g23710D, BnaA10g25080D, BnaA10g25140D, BnaA10g25380D, BnaA10g25390D, BnaA10g25680D, BnaA10g26610D, BnaA10g27460D, BnaA10g29990D, BnaAnng01150D, BnaAnng02450D, BnaAnng05260D, BnaAnng05950D, BnaAnng07100D, BnaAnng10510D, BnaAnng11640D, BnaAnng12230D, BnaAnng12340D, BnaAnng12570D, BnaAnng13040D, BnaAnng13670D, BnaAnng16810D,
BnaAnng17240D, BnaAnng18240D, BnaAnng18250D, BnaAnng18400D, BnaAnng19130D, BnaAnng19170D, BnaAnng20990D, BnaAnng21830D, BnaAnng22560D, BnaAnng26290D, BnaAnng30290D, BnaAnng31750D, BnaAnng36320D, BnaC01g00680D, BnaC01g00990D, BnaC01g01440D, BnaC01g01660D, BnaC01g01690D, BnaC01g01720D, BnaC01g02020D, BnaC01g02130D, BnaC01g03010D, BNAC01G04650D, BnaC01g04660D, BnaC01g09060D,
BnaC01g09070D, BnaC01g09730D, BnaC01g09810D, BnaC01g10000D, BnaC01g11450D, BnaC01g15660D, BnaC01g16810D, BnaC01g17530D, BnaC01g21340D, BnaC01g21560D, BnaC01g25770D, BnaC01g28180D, BnaC01g28830D, BnaC01g33500D, BnaC01g35900D, BnaC01g35940D, BnaC01g36280D, BnaC01g37480D, BnaC01g39450D, BnaC01g40190D, BnaC01g43940D, BnaC02g00990D, BnaC02g01670D, BnaC02g02220D, BnaC02g02520D,
BnaC02g03250D, BnaC02g05760D, BnaC02g05770D, BnaC02g06160D, BnaC02g06640D, BnaC02g07050D, BnaC02g08510D, BnaC02g08650D, BnaC02g09590D, BnaC02g10990D, BnaC02g12420D, BnaC02g15050D, BnaC02g16130D, BnaC02g16140D, BnaC02g21020D, BnaC02g22170D, BnaC02g23290D, BnaC02g25080D, BnaC02g25200D, BnaC02g33120D, BnaC02g34180D, BnaC02g35860D, BnaC02g40920D, BnaC02g42310D, BnaC02g42370D,
BnaC02g42720D, BnaC03g03250D, BnaC03g03730D, BnaC03g05110D, BnaC03g05780D, BnaC03g06090D, BnaC03g06850D, BnaC03g07970D, BnaC03g08310D, BnaC03g10170D, BnaC03g12770D, BnaC03g19040D, BnaC03g19460D, BnaC03g20580D, BnaC03g20750D, BnaC03g21000D, BnaC03g21010D, BnaC03g21670D, BnaC03g21890D, BnaC03g25260D, BnaC03g25840D, BnaC03g26250D, BnaC03g29340D, BnaC03g31260D, BnaC03g32470D,
BnaC03g35150D, BnaC03g36650D, BnaC03g37380D, BnaC03g37390D, BnaC03g37890D, BnaC03g39230D, BnaC03g39340D, BnaC03g39590D, BnaC03g40630D, BnaC03g44430D, BnaC03g48510D, BnaC03g49990D, BnaC03g50000D, BnaC03g50570D, BnaC03g51350D, BnaC03g52750D, BnaC03g53020D, BnaC03g54420D, BnaC03g56090D, BnaC03g57840D, BnaC03g58080D, BnaC03g59480D, BnaC03g61380D, BnaC03g61840D, BnaC03g68420D,
BnaC03g69900D, BnaC03g72160D, BnaC03g73740D, BnaC03g75790D, BnaC03g77810D, BnaC04g00590D, BnaC04g00780D, BnaC04g01940D, BnaC04g02550D, BnaC04g04570D, BnaC04g05060D, BnaC04g06670D, BnaC04g07230D, BnaC04g07240D, BnaC04g07630D, BnaC04g08020D, BnaC04g08060D, BnaC04g10560D, BnaC04g14300D, BnaC04g15030D, BnaC04g15710D, BnaC04g22040D, BnaC04g23040D, BnaC04g23050D, BnaC04g23970D,
BnaC04g24340D, BnaC04g24350D, BnaC04g24920D, BnaC04g25130D, BnaC04g25150D, BnaC04g26710D, BnaC04g27040D, BnaC04g32780D, BnaC04g38160D, BnaC04g40620D, BnaC04g40630D, BnaC04g41290D, BnaC04g41410D, BnaC04g43010D, BnaC04g43780D, BnaC04g44530D, BnaC04g44540D, BnaC04g44700D, BnaC04g46020D, BnaC04g47450D, BnaC04g48420D, BnaC04g48600D, BnaC04g50740D, BnaC04g50850D, BnaC04g51630D,
BnaC04g51810D, BnaC04g53120D, BnaC04g54450D, BnaC04g54460D, BnaC05g00510D, BnaC05g01980D, BnaC05g02030D, BnaC05g03140D, BnaC05g03430D, BnaC05g04530D, BnaC05g05210D, BnaC05g05960D, BnaC05g06780D, BnaC05g10670D, BnaC05g11100D, BnaC05g11950D, BNAC05G12860D, BNAC05G15020D, BnaC05g15540D, BnaC05g15550D, BnaC05g16030D, BnaC05g17150D, BnaC05g18490D, BnaC05g19070D, BnaC05g21480D,
BnaC05g24200D, BnaC05g24760D, BnaC05g24770D, BnaC05g25340D, BnaC05g27960D, BnaC05g28320D, BnaC05g35140D, BnaC05g35870D, BnaC05g37400D, BnaC05g37670D, BnaC05g39310D, BNAC05G42690D, BnaC05g43410D, BnaC05g44010D, BnaC05g45120D, BnaC05g45800D, BnaC05g47560D, BnaC05g48150D, BnaC05g48490D, BnaC05g50620D, BnaC05g51610D, BnaC06g01610D, BnaC06g05920D, BnaC06g05930D, BnaC06g06410D,
BnaC06g08160D, BnaC06g16150D, BnaC06g17070D, BnaC06g17390D, BnaC06g17540D, BnaC06g17720D, BnaC06g19220D, BnaC06g20490D, BnaC06g21190D, BnaC06g26070D, BnaC06g30500D, BnaC06g30510D, BnaC06g30650D, BnaC06g31870D, BnaC06g34370D, BnaC06g35390D, BNAC06G36450D, BnaC06g38540D, BnaC06g39510D, BnaC06g40470D, BnaC06g42900D, BnaC07g00040D, BnaC07g01000D, BnaC07g05130D, BnaC07g09450D,
BnaC07g11650D, BnaC07g11660D, BnaC07g14900D, BnaC07g15240D, BnaC07g15480D, BnaC07g17310D, BnaC07g19130D, BnaC07g20240D, BnaC07g20940D, BnaC07g23170D, BnaC07g26010D, BnaC07g26650D, BnaC07g27040D, BnaC07g29040D, BnaC07g29710D, BnaC07g32570D, BnaC07g32880D, BnaC07g33730D, BnaC07g33830D, BnaC07g34000D, BnaC07g38610D, BnaC07g38790D, BnaC07g40130D, BnaC07g40860D, BnaC07g41450D,
BnaC07g42240D, BnaC07g46250D, BnaC07g46530D, BnaC07g46830D, BnaC07g47730D, BNAC07G49130D, BnaC07g50000D, BnaC07g50110D, BnaC08g02910D, BnaC08g06210D, BnaC08g08220D, BnaC08g08470D, BnaC08g09910D, BnaC08g11110D, BnaC08g12460D, BnaC08g14420D, BnaC08g15760D, BnaC08g19130D, BnaC08g19620D, BnaC08g21370D, BnaC08g23140D, BnaC08g23530D, BNAC08G23540D, BnaC08g24500D, BnaC08g24700D,
BnaC08g25790D, BnaC08g25810D, BnaC08g27000D, BnaC08g29700D, BnaC08g29710D, BnaC08g29950D, BnaC08g30880D, BnaC08g31160D, BnaC08g31500D, BnaC08g32870D, BnaC08g34850D, BnaC08g34930D, BnaC08g35240D, BnaC08g35440D, BnaC08g36920D, BnaC08g36960D, BnaC08g38140D, BnaC08g38480D, BnaC08g41370D, BnaC08g43010D, BnaC08g43240D, BnaC08g45360D, BnaC08g48140D, BnaC08g48350D, BnaC08g48360D,
BnaC09g00540D, BnaC09g02080D, BnaC09g06250D, BnaC09g06260D, BnaC09g08130D, BNAC09G11480D, BnaC09g11750D, BnaC09g16980D, BnaC09g20000D, BnaC09g20050D, BnaC09g20180D, BnaC09g21680D, BnaC09g21690D, BnaC09g21860D, BnaC09g21870D, BnaC09g22390D, BnaC09g23010D, BnaC09g23850D, BnaC09g24140D, BnaC09g27500D, BnaC09g28190D, BnaC09g28480D, BnaC09g30310D, BNAC09G32490D, BnaC09g33480D,
BnaC09g35180D, BnaC09g35900D, BnaC09g36510D, BnaC09g38260D, BnaC09g38810D, BnaC09g39990D, BnaC09g41080D, BnaC09g41090D, BnaC09g41430D, BnaC09g42450D, BnaC09g43990D, BnaC09g45730D, BnaC09g46770D, BnaC09g48430D, BnaC09g48440D, BnaC09g49640D, BNAC09G50070D, BnaC09g50310D, BnaC09g50610D, BnaC09g51170D, BnaC09g52550D, BnaCnng00540D, BnaCnng01170D, BnaCnng01240D, BnaCnng03040D,
BnaCnng03320D, BnaCnng03330D, BnaCnng03800D, BnaCnng05380D, BnaCnng06510D, BnaCnng06700D, BnaCnng08430D, BnaCnng08610D, BnaCnng08710D, BnaCnng11340D, BnaCnng12110D, BnaCnng14630D, BnaCnng15810D, BnaCnng16300D, BnaCnng17720D, BnaCnng19320D, BnaCnng20630D, BnaCnng21850D, BnaCnng22600D, BnaCnng26350D, BnaCnng26370D, BnaCnng26810D, BnaCnng27850D, BNACNNG28080D, BnaCnng30020D,
BnaCnng31720D, BnaCnng34100D, BnaCnng34640D, BnaCnng35310D, BnaCnng35730D, BnaCnng36910D, BnaCnng36930D, BnaCnng37450D, BnaCnng40800D, BnaCnng42870D, BnaCnng47430D, BnaCnng49280D, BNACNNG49520D, BnaCnng49530D, BnaCnng51520D, BnaCnng56880D, BnaCnng57150D, BnaCnng59900D, BnaCnng63080D, BnaCnng63290D, BnaCnng63310D, BnaCnng74150D, BnaCnng74780D, BnaCnng78680D, BnaUnng02910D,
BnaUnng04590D
